Klebsiella electrica DSM 102253

Carbohydrate-active enzymes of this genome, by CAZy family (locus or protein name [GenBank protein]).
Taxonomy ID: 1259973
Lineage: cellular organisms; Bacteria; Pseudomonadati; Pseudomonadota; Gammaproteobacteria; Enterobacterales; Enterobacteriaceae; Klebsiella
Glycoside Hydrolases (GH) in 60 proteins; GlycosylTransferases (GT) in 46 proteins; Polysaccharide Lyases (PL) in 2 proteins; Carbohydrate Esterases (CE) in 5 proteins; Carbohydrate-Binding Modules (CBM) in 11 proteins

GH1 (8): electrica_01754 (Bglb_2) [QDI07926.1]; electrica_01574 (Bglb_1) [QDI07755.1]; electrica_01316 (Bgla_2) [QDI07509.1]; electrica_02292 (BglC) [QDI08415.1]; electrica_03495 (Bgla_3) [QDI09582.1]; electrica_00778 (Bgla_1) [QDI07002.1]; electrica_02530 (GmuD) [QDI08649.1]; electrica_00996 (Bglh_1) [QDI07211.1]
GH2 (1): electrica_02392 (LacZ) [QDI08515.1]
GH3 (3): electrica_03148 (NagZ) [QDI09245.1]; electrica_01582 (Bglx_1) [QDI07763.1]; electrica_02538 (Bglx_2) [QDI08657.1]
GH4 (3): electrica_00014 (AglB) [QDI06270.1]; electrica_02997 (ChbF) [QDI09096.1]; electrica_00077 (BglT) [QDI06329.1]
GH8 (2): electrica_00215 [QDI06465.1]; electrica_00223 (BcsZ) [QDI06473.1]
GH13 (4): electrica_01812 [QDI07978.1]; electrica_04560 (Trea_2) [QDI10590.1]; electrica_02738 (MalL) [QDI08848.1]; electrica_00170 (MalS) [QDI06422.1]
GH20 (1): electrica_04555 (fragment) [QDI10586.1]
GH23 (5): electrica_03101 [QDI09199.1]; electrica_01959 (EmtA) [QDI08118.1]; electrica_00729 (MltC) [QDI06955.1]; electrica_04331 (SlT) [QDI10373.1]; electrica_01206 (MltF) [QDI07404.1]
GH23+CBM50+CBM50 (1): electrica_04120 (MltD) [QDI10177.1]
GH24 (2): electrica_03119 (Rrrd_2) [QDI09217.1]; electrica_02755 (Rrrd_1) [QDI08862.1]
GH28 (1): electrica_01601 (PehA) [QDI07782.1]
GH31 (1): electrica_03481 (YicI) [QDI09568.1]
GH32 (2): electrica_00855 (SacA) [QDI07078.1]; electrica_03778 (ScrB) [QDI09846.1]
GH36 (2): electrica_00540 [QDI06774.1]; electrica_04968 (RafA) [QDI10959.1]
GH37 (2): electrica_00235 (TreF) [QDI06485.1]; electrica_01962 (Trea_1) [QDI08121.1]
GH42 (1): electrica_03885 (BglY) [QDI09950.1]
GH43+CBM91 (3): electrica_01571 (Xynb_1) [QDI07752.1]; electrica_04527 (Xynb_3) [QDI10558.1]; electrica_04471 (Xynb_2) [QDI10504.1]
GH53 (1): electrica_03886 (GanB) [QDI09951.1]
GH77 (1): electrica_00317 (MalQ) [QDI06565.1]
GH102 (1): electrica_00899 (MltA) [QDI07117.1]
GH103 (1): electrica_01012 (MltB) [QDI07227.1]
GH127 (1): electrica_00152 [QDI06404.1]
GH186 (2): electrica_03192 (MdoG) [QDI09286.1]; electrica_02676 (MdoD) [QDI08786.1]
GHnc (7): electrica_05630 (Virb1_2) [QDI11605.1]; electrica_02437 (Virb1_1) [QDI08557.1]; electrica_05462 [QDI11441.1]; electrica_00171 [QDI06423.1]; electrica_05588 [QDI11564.1]; electrica_05337 [QDI11318.1]; electrica_03157 [QDI09254.1]
GT2 (13): electrica_03191 (MdoH) [QDI09285.1]; electrica_00258 (ArnC) [QDI06507.1]; electrica_04056 (YkoT) [QDI10117.1]; electrica_01678 (IcaA) (fragment) [QDI07854.1]; electrica_00221 (Bcsa_2) [QDI06471.1]; electrica_01696 [QDI07872.1]; electrica_00118 (Epsj_1) [QDI06370.1]; electrica_00210 (Bcsa_1) [QDI06460.1]; electrica_01667 [QDI07843.1]; electrica_00115 [QDI06367.1]; electrica_00123 (Epsj_2) [QDI06375.1]; electrica_01698 (Epsj_3) [QDI07874.1]; electrica_01677 (Epse_1) (fragment) [QDI07853.1]
GT4 (5): electrica_00125 [QDI06377.1]; electrica_01675 [QDI07851.1]; electrica_01697 (PglA) [QDI07873.1]; electrica_00120 (RfaG) [QDI06372.1]; electrica_00119 (PglJ) [QDI06371.1]
GT4+GT2 (1): electrica_04679 (Epse_2) [QDI10704.1]
GT5 (2): electrica_00304 (Glga_1) [QDI06552.1]; electrica_05229 (Glga_2) (fragment) [QDI11211.1]
GT9 (4): electrica_00121 (RfaQ) [QDI06373.1]; electrica_00117 (Rfaf_1) [QDI06369.1]; electrica_00126 (RfaC) [QDI06378.1]; electrica_00127 (Rfaf_2) [QDI06379.1]
GT19 (1): electrica_04151 (LpxB) [QDI10201.1]
GT20 (1): electrica_01847 (OtsA) [QDI08010.1]
GT26 (1): electrica_04894 (TagA) [QDI10894.1]
GT28 (1): electrica_04243 (MurG) (fragment) [QDI10290.1]
GT30 (1): electrica_00116 (WaaA) [QDI06368.1]
GT35 (3): electrica_05228 (Malp_5) [QDI11210.1]; electrica_00305 (Malp_3) [QDI06553.1]; electrica_00316 (Malp_4) [QDI06564.1]
GT51 (4): electrica_00476 (Pbpg_1) [QDI06716.1]; electrica_01261 (PbpF) [QDI07456.1]; electrica_00336 (MrcA) [QDI06584.1]; electrica_04183 (MrcB) [QDI10232.1]
GT56 (1): electrica_04896 (WecF) [QDI10896.1]
GT83 (1): electrica_00261 (ArnT) [QDI06510.1]
GT111+GT8 (1): electrica_01694 (GspA) [QDI07870.1]
GT119 (2): electrica_04244 (FtsW) [QDI10291.1]; electrica_03664 (MrdB) [QDI09737.1]
GT120 (1): electrica_04895 [QDI10895.1]
GT121 (1): electrica_00124 (RfaL) [QDI06376.1]
PL9 (1): electrica_05046 (PelX) [QDI11029.1]
PL22 (1): electrica_00850 (OgL) [QDI07073.1]
CE4 (1): electrica_03271 [QDI09363.1]
CE8 (1): electrica_03552 (YbhC) [QDI09638.1]
CE9 (2): electrica_00543 (Naga_1) [QDI06777.1]; electrica_03633 (Naga_2) [QDI09714.1]
CE11 (1): electrica_04237 (LpxC) [QDI10284.1]
CBM4+GH9 (1): electrica_02537 (CelK) [QDI08656.1]
CBM34+GH13 (1): electrica_03986 (MalZ) [QDI10047.1]
CBM48+GH13 (2): electrica_00302 (GlgX) [QDI06550.1]; electrica_00301 (GlgB) [QDI06549.1]
CBM50 (3): electrica_00792 (Nlpd_1) [QDI07016.1]; electrica_01866 (LytM) [QDI08029.1]; electrica_00955 (Nlpd_2) [QDI07171.1]